A KEGG organism pathway
Organism: Diaphorobacter ruginosibacter (Prokaryotes > Bacteria > Betaproteobacteria > Diaphorobacter)
The steps and any description are KEGG's general ones. This genome's genes are matched to them by orthology.
Only part of this genome's gene assignments is listed here.

## Reaction sequence 1 (genes listed for only part of it)
1. GTP => Formamidopyrimidine nucleoside triphosphate. GTP + H2O <=> Formamidopyrimidine nucleoside triphosphate (R00428, EC 3.5.4.16). Catalysed by GTP cyclohydrolase IA: H9K76_05000.
2. Formamidopyrimidine nucleoside triphosphate => 2,5-Diaminopyrimidine nucleoside triphosphate. Formamidopyrimidine nucleoside triphosphate + H2O <=> 2,5-Diaminopyrimidine nucleoside triphosphate + Formate (R05046, EC 3.5.4.16). Catalysed by GTP cyclohydrolase IA: H9K76_05000.
3. 2,5-Diaminopyrimidine nucleoside triphosphate <=> 2,5-Diamino-6-(5'-triphosphoryl-3',4'-trihydroxy-2'-oxopentyl)-amino-4-oxopyrimidine (R05048, EC 3.5.4.16). Catalysed by GTP cyclohydrolase IA: H9K76_05000.
4. 2,5-Diamino-6-(5'-triphosphoryl-3',4'-trihydroxy-2'-oxopentyl)-amino-4-oxopyrimidine => 7,8-Dihydroneopterin 3'-triphosphate. 7,8-Dihydroneopterin 3'-triphosphate + H2O <=> 2,5-Diamino-6-(5'-triphosphoryl-3',4'-trihydroxy-2'-oxopentyl)-amino-4-oxopyrimidine (R04639, EC 3.5.4.16). Catalysed by GTP cyclohydrolase IA: H9K76_05000.
5. 7,8-Dihydroneopterin 3'-triphosphate => Dihydroneopterin phosphate. 7,8-Dihydroneopterin 3'-triphosphate + H2O <=> Dihydroneopterin phosphate + Diphosphate (R04638, EC 3.6.1.67). Catalysed by dihydroneopterin triphosphate diphosphatase: nudB (H9K76_04975).
6. Dihydroneopterin phosphate => 7,8-Dihydroneopterin. Reaction R04621.
* Alternative to steps 5-6: 7,8-Dihydroneopterin 3'-triphosphate => 7,8-Dihydroneopterin. 7,8-Dihydroneopterin 3'-triphosphate + 3 H2O <=> 7,8-Dihydroneopterin + 3 Orthophosphate (R04620, EC 3.1.3.1). Catalysed by alkaline phosphatase D: H9K76_19280.
7. 7,8-Dihydroneopterin => 6-(Hydroxymethyl)-7,8-dihydropterin. 7,8-Dihydroneopterin <=> Glycolaldehyde + 6-(Hydroxymethyl)-7,8-dihydropterin (R03504, EC 4.1.2.25). Catalysed by 7,8-dihydroneopterin aldolase/epimerase/oxygenase: H9K76_02545.
8. 6-(Hydroxymethyl)-7,8-dihydropterin => 6-Hydroxymethyl-7,8-dihydropterin diphosphate. ATP + 6-(Hydroxymethyl)-7,8-dihydropterin <=> AMP + 6-Hydroxymethyl-7,8-dihydropterin diphosphate (R03503, EC 2.7.6.3). Catalysed by 2-amino-4-hydroxy-6-hydroxymethyldihydropteridine diphosphokinase: folK (H9K76_06275).
9. From the product of step 7: 6-(Hydroxymethyl)-7,8-dihydropterin => Dihydropteroate. 6-(Hydroxymethyl)-7,8-dihydropterin + 4-Aminobenzoate <=> Dihydropteroate + H2O (R03066, EC 2.5.1.15). Catalysed by dihydropteroate synthase: folP (H9K76_08670).
10. From the product of step 8: 6-Hydroxymethyl-7,8-dihydropterin diphosphate => Dihydropteroate. 6-Hydroxymethyl-7,8-dihydropterin diphosphate + 4-Aminobenzoate <=> Diphosphate + Dihydropteroate (R03067, EC 2.5.1.15). Catalysed by dihydropteroate synthase: folP.
11. Dihydropteroate => Dihydrofolate. ATP + Dihydropteroate + L-Glutamate <=> ADP + Orthophosphate + Dihydrofolate (R02237, EC 6.3.2.12, 6.3.2.17). Catalysed by dihydrofolate synthase / folylpolyglutamate synthase: folC (H9K76_13205).
12. Dihydrofolate <=> Tetrahydrofolate. Reaction R00936 or R00939.

## Reaction sequence 2 (genes listed for only part of it)
1. GTP => Formamidopyrimidine nucleoside triphosphate. Reaction R00428 (H9K76_05000), as in step 1 of reaction sequence 1.
2. Formamidopyrimidine nucleoside triphosphate => 2,5-Diaminopyrimidine nucleoside triphosphate. Reaction R05046 (H9K76_05000), as in step 2 of reaction sequence 1.
3. 2,5-Diaminopyrimidine nucleoside triphosphate => 2,5-Diamino-6-(5'-triphosphoryl-3',4'-trihydroxy-2'-oxopentyl)-amino-4-oxopyrimidine. Reaction R05048 (H9K76_05000), as in step 3 of reaction sequence 1.
4. 2,5-Diamino-6-(5'-triphosphoryl-3',4'-trihydroxy-2'-oxopentyl)-amino-4-oxopyrimidine => 7,8-Dihydroneopterin 3'-triphosphate. Reaction R04639 (H9K76_05000), as in step 4 of reaction sequence 1.
5. 7,8-Dihydroneopterin 3'-triphosphate => 6-Carboxy-5,6,7,8-tetrahydropterin. Reaction R09959.
6. 6-Carboxy-5,6,7,8-tetrahydropterin => 7-Carboxy-7-carbaguanine. Reaction R10002.
7. 7-Carboxy-7-carbaguanine => 7-Cyano-7-carbaguanine. 2 ATP + Ammonia + 7-Carboxy-7-carbaguanine <=> 2 AMP + 2 Diphosphate + 7-Cyano-7-carbaguanine (R09978, EC 6.3.4.20). Catalysed by 7-cyano-7-deazaguanine synthase: queC (H9K76_02615).
8. 7-Cyano-7-carbaguanine => 7-Aminomethyl-7-carbaguanine. 7-Aminomethyl-7-carbaguanine + 2 NADP+ <=> 7-Cyano-7-carbaguanine + 2 NADPH + 2 H+ (R07605, EC 1.7.1.13). Catalysed by 7-cyano-7-deazaguanine reductase: queF (H9K76_17580).

## Reaction sequence 3 (genes listed for only part of it)
1. GTP => (8S)-3',8-Cyclo-7,8-dihydroguanosine 5'-triphosphate. GTP + S-Adenosyl-L-methionine + Reduced acceptor <=> (8S)-3',8-Cyclo-7,8-dihydroguanosine 5'-triphosphate + 5'-Deoxyadenosine + L-Methionine + Acceptor (R09394, EC 4.1.99.22). Catalysed by GTP 3',8-cyclase: moaA (H9K76_08425), moaA (H9K76_08895).
2. (8S)-3',8-Cyclo-7,8-dihydroguanosine 5'-triphosphate => Precursor Z. (8S)-3',8-Cyclo-7,8-dihydroguanosine 5'-triphosphate + H2O <=> Precursor Z + Diphosphate (R11372, EC 4.6.1.17). Catalysed by cyclic pyranopterin monophosphate synthase: moaC (H9K76_21540).
3. Precursor Z => Molybdopterin. Precursor Z + 2 Thiocarboxy-[sulfur-carrier protein] <=> Molybdopterin + 2 Sulfur-carrier protein (R09395, EC 2.8.1.12). Catalysed by molybdopterin synthase catalytic subunit: moaE (H9K76_17130).
4. Molybdopterin => Adenylated molybdopterin. ATP + Molybdopterin <=> Diphosphate + Adenylated molybdopterin (R09726, EC 2.7.7.75). Catalysed by molybdopterin adenylyltransferase: mog (H9K76_06855).
5. Adenylated molybdopterin => Molybdoenzyme molybdenum cofactor. Reaction R09735.

## Further reactions
* GTP => 2,5-Diamino-6-(5-phospho-D-ribosylamino)pyrimidin-4(3H)-one. GTP + 4 H2O <=> Formate + 2,5-Diamino-6-(5-phospho-D-ribosylamino)pyrimidin-4(3H)-one + 2 Orthophosphate (R00425, EC 3.5.4.25). Catalysed by 3,4-dihydroxy 2-butanone 4-phosphate synthase / GTP cyclohydrolase II: ribB (H9K76_07465).
* 7,8-Dihydroneopterin => 7,8-Dihydroxanthopterin. 7,8-Dihydroneopterin + Oxygen <=> 7,8-Dihydroxanthopterin + Formate + Glycolaldehyde (R11037, EC 1.13.11.81). Catalysed by 7,8-dihydroneopterin aldolase/epimerase/oxygenase: H9K76_02545.
* 7,8-Dihydroneopterin <=> 7,8-Dihydromonapterin (R11073, EC 5.1.99.8). Catalysed by 7,8-dihydroneopterin aldolase/epimerase/oxygenase: H9K76_02545.
* Tetrahydrofolate <=> THF-L-glutamate. ATP + Tetrahydrofolate + L-Glutamate <=> ADP + Orthophosphate + THF-L-glutamate (R00942, EC 6.3.2.17). Catalysed by dihydrofolate synthase / folylpolyglutamate synthase: folC.
* Molybdoenzyme molybdenum cofactor => Guanylyl molybdenum cofactor. Molybdoenzyme molybdenum cofactor + GTP <=> Guanylyl molybdenum cofactor + Diphosphate (R11581, EC 2.7.7.77). Catalysed by molybdenum cofactor guanylyltransferase: mobA (H9K76_08890).
* Chorismate => 4-Amino-4-deoxychorismate. Chorismate + L-Glutamine <=> 4-Amino-4-deoxychorismate + L-Glutamate (R01716, EC 2.6.1.85). Catalysed by para-aminobenzoate synthetase / 4-amino-4-deoxychorismate lyase: pabB (H9K76_18660).
* 4-Amino-4-deoxychorismate => 4-Aminobenzoate. 4-Amino-4-deoxychorismate <=> 4-Aminobenzoate + Pyruvate (R05553, EC 4.1.3.38). Catalysed by para-aminobenzoate synthetase / 4-amino-4-deoxychorismate lyase: pabB.
* THF-polyglutamate <=> THF-polyglutamate. ATP + THF-polyglutamate(n) + L-Glutamate <=> ADP + Orthophosphate + THF-polyglutamate(n+1) (R04241, EC 6.3.2.17). Catalysed by dihydrofolate synthase / folylpolyglutamate synthase: folC.

The pathway described above: Folate biosynthesis - Diaphorobacter ruginosibacter
KEGG pathway drg00790
Class: Metabolism > Metabolism of cofactors and vitamins
